Sulfur metabolism - Photobacterium damselae subsp. damselae
KEGG pathway pds00920
Organism: Photobacterium damselae subsp. damselae (Prokaryotes > Bacteria > other Gammaproteobacteria > Photobacterium)
Derived from the reference map by orthology, which does not show that the pathway is active here.
Class: Metabolism > Energy metabolism

[Assimilatory sulfate reduction, sulfate => H2S (module M00176, complete in this genome)]
Step 1: Sulfate <=> Adenylyl sulfate. ATP + Sulfate <=> Diphosphate + Adenylyl sulfate (R00529, EC 2.7.7.4). Catalysed by sulfate adenylyltransferase subunit 1: CAY62_01070; sulfate adenylyltransferase subunit 2: CAY62_01065.
Step 2: Adenylyl sulfate => 3'-Phosphoadenylyl sulfate. ATP + Adenylyl sulfate <=> ADP + 3'-Phosphoadenylyl sulfate (R00509, EC 2.7.1.25). Catalysed by adenylylsulfate kinase: CAY62_01080.
Step 3: 3'-Phosphoadenylyl sulfate => Sulfite. Thioredoxin + 3'-Phosphoadenylyl sulfate <=> Thioredoxin disulfide + Sulfite + Adenosine 3',5'-bisphosphate (R02021, EC 1.8.4.8). Catalysed by phosphoadenosine phosphosulfate reductase: CAY62_01030.
Step 4: Sulfite <=> Hydrogen sulfide. Hydrogen sulfide + 3 NADP+ + 3 H2O <=> Sulfite + 3 NADPH + 3 H+ (R00858, EC 1.8.1.2). Catalysed by sulfite reductase (NADPH) flavoprotein alpha-component: CAY62_01020; sulfite reductase (NADPH) hemoprotein beta-component: CAY62_01025.

[Cysteine biosynthesis, serine => cysteine (module M00021, complete in this genome)]
Step 1: L-Serine => O-Acetyl-L-serine. L-Serine + Acetyl-CoA <=> O-Acetyl-L-serine + CoA (R00586, EC 2.3.1.30). Catalysed by serine O-acetyltransferase: CAY62_13365.
Step 2: O-Acetyl-L-serine + Hydrogen sulfide => L-Cysteine. O-Acetyl-L-serine + Hydrogen sulfide <=> L-Cysteine + Acetate (R00897, EC 2.5.1.47). Catalysed by cysteine synthase: CAY62_03340.

[Further reactions]
  Sulfate <=> Adenylyl sulfate. ADP + Sulfate <=> Orthophosphate + Adenylyl sulfate (R00530, EC 2.7.7.5). Catalysed by sulfate adenylyltransferase (ADP) / ATP adenylyltransferase: CAY62_08270, CAY62_18055.
  3'-Phosphoadenylyl sulfate => Adenylyl sulfate. 3'-Phosphoadenylyl sulfate + H2O <=> Adenylyl sulfate + Orthophosphate (R00508, EC 3.1.3.7). Catalysed by 3'(2'), 5'-bisphosphate nucleotidase: CAY62_00205, CAY62_01085.
  O-Succinyl-L-homoserine + Hydrogen sulfide => Succinate + L-Homocysteine. O-Succinyl-L-homoserine + Hydrogen sulfide <=> L-Homocysteine + Succinate (R01288, EC 2.5.1.48). Catalysed by cystathionine gamma-synthase: CAY62_13235.
  Thiosulfate => Sulfite. Thiosulfate + Cyanide ion <=> Sulfite + Thiocyanate (R01931, EC 2.8.1.1). Catalysed by thiosulfate/3-mercaptopyruvate sulfurtransferase: CAY62_16390; thiosulfate sulfurtransferase: CAY62_13715; thiosulfate sulfurtransferase: CAY62_01135.
  L-Homoserine => O-Succinyl-L-homoserine. Succinyl-CoA + L-Homoserine <=> CoA + O-Succinyl-L-homoserine (R01777, EC 2.3.1.46). Catalysed by homoserine O-succinyltransferase/O-acetyltransferase: CAY62_12710.

[Modules complete in this genome]
  Cysteine biosynthesis, serine => cysteine (M00021)
  Assimilatory sulfate reduction, sulfate => H2S (M00176)
